L-phenylalanine biosynthesis in Effusibacillus lacus

Class: Amino-acid biosynthesis. Proteins placed by automatic annotation (unreviewed entries).

Sub-pathway: phenylpyruvate from prephenate
Step 1 of 1: prephenate dehydratase (EC 4.2.1.51). Genes: pheA (EFBL_3163, A0A292YSU1)
  prephenate + H(+) = 3-phenylpyruvate + CO2 + H2O [RHEA:21648]
